Citric Acid Cycle in Sporosarcina koreensis S K12
Subsystem of EMBL GEMs Sporosarcina koreensis S K12, a genome-scale metabolic model of Sporosarcina koreensis S K12. It holds 13 reactions and 16 genes.
The model file names no subsystems; reactions are grouped by the subsystem or pathway that their identifiers have in BiGG, VMH, KEGG or MetaCyc, so a group may be only a fragment of its pathway.

1. Oxoglutarate dehydrogenase (dihydrolipoamide S-succinyltransferase), EC 2.3.1.61
   CoA + S Succinyldihydrolipoamide → Succinyl-CoA + Dihydrolipoamide  (cytosol)
   Genes: WP_040286420.1

2. Succinyl-CoA synthetase (ADP-forming), EC 6.2.1.5
   ATP + CoA + Succinate ⇌ ADP + Phosphate + Succinyl-CoA  (cytosol)
   Genes: WP_040286874.1 and WP_040286875.1

3. Fumarase, EC 4.2.1.2
   Fumarate + H2O ⇌ L-Malate  (cytosol)
   Genes: WP_040285554.1

4. Malate dehydrogenase, EC 1.1.1.37
   L-Malate + NAD+ ⇌ H+ + NADH + Oxaloacetate  (cytosol)
   Genes: WP_040286200.1

5. Citrate synthase, EC 2.3.3.3
   Acetyl-CoA + H2O + Oxaloacetate → Citrate + CoA + H+  (cytosol)
   Genes: WP_040287177.1

6. Aconitase, EC 4.2.1.3
   Citrate ⇌ Isocitrate  (cytosol)
   Genes: WP_040286492.1

7. Aconitase (half-reaction B, Isocitrate hydro-lyase), EC 4.2.1.3
   Cis-Aconitate + H2O ⇌ Isocitrate  (cytosol)
   Genes: WP_040285895.1

8. Isocitrate dehydrogenase (NADP), EC 1.1.1.42
   Isocitrate + NADP+ ⇌ 2-Oxoglutarate + CO2 + NADPH  (cytosol)
   Genes: WP_040286199.1

9. 2-Oxogluterate dehydrogenase, EC 2.3.1.61
   2-Oxoglutarate + CoA + NAD+ → CO2 + NADH + Succinyl-CoA  (cytosol)
   Genes: WP_040286419.1 and WP_040286420.1 and WP_040286981.1

10. 2 oxoglutarate decarboxylase, EC 4.1.1.71
   2-Oxoglutarate + H+ → CO2 + Succinic semialdehyde  (cytosol)
   Genes: WP_040286050.1

11. Aconitase (half-reaction A, Citrate hydro-lyase), EC 4.2.1.3
   Citrate ⇌ Cis-Aconitate + H2O  (cytosol)
   Genes: WP_040285895.1

12. Malate dehydrogenase (ubiquinone 8 as acceptor)
   L-Malate + Ubiquinone-8 → Oxaloacetate + Ubiquinol-8  (cytosol)
   Genes: WP_082023231.1

13. Succinate dehydrogenase, EC 1.3.5.1
   FADH2 + Fumarate → FAD + Succinate  (cytosol)
   Genes: WP_040286253.1 and WP_040286254.1 and WP_052461733.1